Organism: Thomasclavelia ramosa DSM 1402. Proteins placed by automatic annotation (unreviewed entries).

Sub-pathway: propanoate from L-threonine
Step 1 of 4: threonine ammonia-lyase (EC 4.3.1.19). Genes: ilvA (CLORAM_01581, B0N4N0)
  L-threonine = 2-oxobutanoate + NH4(+) [RHEA:22108]

Pathway: L-threonine degradation via propanoate pathway (amino-acid degradation) in Thomasclavelia ramosa DSM 1402.
